1,6-anhydro-N-acetylmuramate degradation in Treponema maltophilum ATCC 51939

Class: Amino-sugar metabolism. Proteins placed by automatic annotation (unreviewed entries).

Member: anhydro-N-acetylmuramic acid kinase (EC 2.7.1.170). Genes: anmK (HMPREF9194_00710, S3JWP2)
  1,6-anhydro-N-acetyl-beta-muramate + ATP + H2O = N-acetyl-D-muramate 6-phosphate + ADP + H(+) [RHEA:24952]
